A KEGG organism pathway
Organism: Leptotrichia rugosa (Prokaryotes > Bacteria > Fusobacteriota > Leptotrichia)
Derived from the reference map by orthology, which does not show that the pathway is active here.
Only part of this genome's gene assignments is listed here.

## Genes
ligA (AB8B22_05915): DNA ligase (NAD+) [K01972; EC 6.5.1.2]
recJ (AB8B22_00815): single-stranded-DNA-specific exonuclease [K07462; EC 3.1.-.-]
recJ (AB8B22_04850): single-stranded-DNA-specific exonuclease [K07462; EC 3.1.-.-]
nth (AB8B22_07385): endonuclease III [K10773; EC 3.2.2.-, 4.2.99.18]

Name of this pathway: Base excision repair - Leptotrichia rugosa
KEGG pathway lrug03410
Class: Genetic Information Processing > Replication and repair
